Cysteine and methionine metabolism - Burkholderia seminalis
KEGG pathway bsem00270
Organism: Burkholderia seminalis (Prokaryotes > Bacteria > Betaproteobacteria > Burkholderia)
Projected from a reference pathway through KEGG orthologs, so not all of it need apply to this organism.
Class: Metabolism > Amino acid metabolism

Cysteine and methionine are sulfur-containing amino acids. Cysteine is synthesized from serine through different pathways in different organism groups. In bacteria and plants, cysteine is converted from serine (via acetylserine) by transfer of hydrogen sulfide. In animals, methionine-derived homocysteine is used as sulfur source and its condensation product with serine (cystathionine) is converted to cysteine. Cysteine is metabolized to pyruvate in multiple routes. Methionine is an essential amino acid, which animals cannot synthesize. In bacteria and plants, methionine is synthesized from aspartate. S-Adenosylmethionine (SAM), synthesized from methionine and ATP, is a methyl group donor in many important transfer reactions including DNA methylation for regulation of gene expression. SAM may also be used to regenerate methionine in the methionine salvage pathway.

## Cysteine biosynthesis, serine => cysteine (module M00021, complete in this genome)
Step 1: L-Serine <=> O-Acetyl-L-serine. L-Serine + Acetyl-CoA <=> O-Acetyl-L-serine + CoA (R00586, EC 2.3.1.30). Catalysed by serine O-acetyltransferase: WJ12_10510, WJ12_20830, WJ12_22690.
Step 2: O-Acetyl-L-serine + Hydrogen sulfide => L-Cysteine. O-Acetyl-L-serine + Hydrogen sulfide <=> L-Cysteine + Acetate (R00897, EC 2.5.1.47). Catalysed by cysteine synthase: WJ12_27785.

## Methionine biosynthesis, aspartate => homoserine => methionine (module M00017, partly present)
Step 1: L-Aspartate => 4-Phospho-L-aspartate. ATP + L-Aspartate <=> ADP + 4-Phospho-L-aspartate (R00480, EC 2.7.2.4). Catalysed by aspartate kinase: WJ12_10465.
Step 2: 4-Phospho-L-aspartate => L-Aspartate 4-semialdehyde. L-Aspartate 4-semialdehyde + Orthophosphate + NADP+ <=> 4-Phospho-L-aspartate + NADPH + H+ (R02291, EC 1.2.1.11). Catalysed by aspartate-semialdehyde dehydrogenase: WJ12_25210.
Step 3: L-Aspartate 4-semialdehyde <=> L-Homoserine. L-Homoserine + NAD+ <=> L-Aspartate 4-semialdehyde + NADH + H+ (R01773, EC 1.1.1.3). Catalysed by homoserine dehydrogenase: WJ12_09295. Alternatively: L-Homoserine + NADP+ <=> L-Aspartate 4-semialdehyde + NADPH + H+ (R01775, EC 1.1.1.3). Catalysed by homoserine dehydrogenase: WJ12_09295.
Step 4: L-Homoserine <=> O-Succinyl-L-homoserine. Succinyl-CoA + L-Homoserine <=> CoA + O-Succinyl-L-homoserine (R01777, EC 2.3.1.46). Catalysed by homoserine O-acetyltransferase/O-succinyltransferase: metX (WJ12_15525), WJ12_17765.
Step 5: O-Succinyl-L-homoserine => L-Cystathionine. Reaction R03260. No gene is listed for this step.
Step 6: From the product of step 3: L-Homoserine => O-Phospho-L-homoserine. Reaction R01771. No gene is listed for this step.
Step 7: O-Phospho-L-homoserine => L-Cystathionine. Reaction R13363. No gene is listed for this step.
Step 8: L-Cystathionine => L-Homocysteine. L-Cystathionine + H2O <=> L-Homocysteine + Ammonia + Pyruvate (R01286, EC 4.4.1.13). Catalysed by cysteine-S-conjugate beta-lyase: WJ12_08530, WJ12_08920.
Step 9: L-Homocysteine => L-Methionine. 5-Methyltetrahydrofolate + L-Homocysteine <=> Tetrahydrofolate + L-Methionine (R00946, EC 2.1.1.13). Catalysed by 5-methyltetrahydrofolate--homocysteine methyltransferase: WJ12_14655, WJ12_14660. Alternatively: 5-Methyltetrahydropteroyltri-L-glutamate + L-Homocysteine <=> Tetrahydropteroyltri-L-glutamate + L-Methionine (R04405, EC 2.1.1.14). Catalysed by 5-methyltetrahydropteroyltriglutamate--homocysteine methyltransferase: WJ12_32455.

## Methionine degradation (module M00035, partly present)
Step 1: L-Methionine => S-Adenosyl-L-methionine. Orthophosphate + Diphosphate + S-Adenosyl-L-methionine <=> ATP + L-Methionine + H2O (R00177, EC 2.5.1.6). Catalysed by S-adenosylmethionine synthetase: WJ12_15440.
Step 2: S-Adenosyl-L-methionine => S-Adenosyl-L-homocysteine. Reaction R04858. No gene is listed for this step.
Step 3: S-Adenosyl-L-homocysteine => L-Homocysteine. S-Adenosyl-L-homocysteine + H2O <=> Adenosine + L-Homocysteine (R00192, EC 3.13.2.1). Catalysed by adenosylhomocysteinase: WJ12_01020.
Step 4: L-Serine + L-Homocysteine => L-Cystathionine. Reaction R01290. No gene is listed for this step.

## Further reactions
  S-Adenosyl-L-methionine => S-Adenosylmethioninamine. S-Adenosyl-L-methionine + H+ <=> S-Adenosylmethioninamine + CO2 (R00178, EC 4.1.1.50). Catalysed by S-adenosylmethionine decarboxylase: WJ12_30490.
  S-Adenosylmethioninamine => 5'-Methylthioadenosine. S-Adenosylmethioninamine + Putrescine <=> 5'-Methylthioadenosine + Spermidine (R01920, EC 2.5.1.16). Catalysed by spermidine synthase: WJ12_02805, WJ12_16645, WJ12_30510.
  5'-Methylthioadenosine => 5-Methylthio-D-ribose. 5'-Methylthioadenosine + H2O <=> Adenine + 5-Methylthio-D-ribose (R01401, EC 3.2.2.9). Catalysed by adenosylhomocysteine nucleosidase: WJ12_07115.
  5'-Methylthioadenosine => S-Methyl-5-thio-D-ribose 1-phosphate. 5'-Methylthioadenosine + Orthophosphate <=> Adenine + S-Methyl-5-thio-D-ribose 1-phosphate (R01402, EC 2.4.2.28). Catalysed by purine-nucleoside/S-methyl-5'-thioadenosine phosphorylase / adenosine deaminase: WJ12_08985.
  4-Methylthio-2-oxobutanoic acid => L-Methionine. 4-Methylthio-2-oxobutanoic acid + L-Glutamate <=> L-Methionine + 2-Oxoglutarate (R07396, EC 2.6.1.57). Catalysed by aromatic-amino-acid transaminase: WJ12_11180, WJ12_27225.
  S-Adenosyl-L-homocysteine => S-Ribosyl-L-homocysteine. S-Adenosyl-L-homocysteine + H2O <=> S-Ribosyl-L-homocysteine + Adenine (R00194, EC 3.2.2.9). Catalysed by adenosylhomocysteine nucleosidase: WJ12_07115.
  Methanethiol => L-Methionine. O-Acetyl-L-homoserine + Methanethiol <=> L-Methionine + Acetate (R00651, EC 2.5.1.49). Catalysed by O-acetylhomoserine (thiol)-lyase: WJ12_23610.
  S-Adenosyl-L-methionine => N-Acyl-L-homoserine lactone + 5'-Methylthioadenosine. Acyl-[acyl-carrier protein] + S-Adenosyl-L-methionine <=> Acyl-carrier protein + 5'-Methylthioadenosine + N-Acyl-L-homoserine lactone (R08940, EC 2.3.1.184). Catalysed by acyl homoserine lactone synthase: WJ12_29475.
  L-Homoserine => O-Acetyl-L-homoserine. Acetyl-CoA + L-Homoserine <=> CoA + O-Acetyl-L-homoserine (R01776, EC 2.3.1.31). Catalysed by homoserine O-acetyltransferase/O-succinyltransferase: metX, WJ12_17765.
  O-Acetyl-L-homoserine => L-Homocysteine. O-Acetyl-L-homoserine + Hydrogen sulfide <=> L-Homocysteine + Acetate (R01287, EC 2.5.1.49). Catalysed by O-acetylhomoserine (thiol)-lyase: WJ12_23610.
  O-Acetyl-L-homoserine => L-Homocysteine. O-Acetyl-L-homoserine + Thiosulfate + Thioredoxin + H+ <=> L-Homocysteine + Sulfite + Thioredoxin disulfide + Acetate (R02026). Catalysed by O-acetylhomoserine (thiol)-lyase: WJ12_23610.
  2-Oxobutanoate <=> (S)-2-Aminobutanoate. (S)-2-Aminobutanoate + 2-Oxoglutarate <=> 2-Oxobutanoate + L-Glutamate (R10991, EC 2.6.1.42). Catalysed by branched-chain amino acid aminotransferase: WJ12_27600, WJ12_13190.
  (S)-2-Aminobutanoate => gamma-L-Glutamyl-L-2-aminobutyrate. ATP + L-Glutamate + (S)-2-Aminobutanoate <=> ADP + Orthophosphate + gamma-L-Glutamyl-L-2-aminobutyrate (R10993, EC 6.3.2.2). Catalysed by glutamate---cysteine ligase: WJ12_08485, WJ12_14390, WJ12_15805.
  gamma-L-Glutamyl-L-2-aminobutyrate => Ophthalmate. ATP + gamma-L-Glutamyl-L-2-aminobutyrate + Glycine <=> ADP + Orthophosphate + Ophthalmate (R10994, EC 6.3.2.3). Catalysed by glutathione synthase: WJ12_14385.
  O-Succinyl-L-homoserine => L-Homocysteine. O-Succinyl-L-homoserine + Hydrogen sulfide <=> L-Homocysteine + Succinate (R01288, EC 2.5.1.-). Catalysed by O-succinylhomoserine sulfhydrylase: WJ12_25270.
  L-Cysteine <=> Pyruvate. L-Cysteine + H2O <=> Hydrogen sulfide + Pyruvate + Ammonia (R00782, EC 4.4.1.13). Catalysed by cysteine-S-conjugate beta-lyase: WJ12_08530, WJ12_08920.
  Mercaptopyruvate => Pyruvate. Mercaptopyruvate + Thioredoxin <=> Hydrogen sulfide + Pyruvate + Thioredoxin disulfide (R03105, EC 2.8.1.2). Catalysed by thiosulfate/3-mercaptopyruvate sulfurtransferase: WJ12_24740.
  L-Cysteine <=> D-Cysteine (R00903, EC 5.1.1.10). Catalysed by amino-acid racemase: WJ12_10800.
  L-Cystine => Thiocysteine. L-Cystine + H2O <=> Pyruvate + Ammonia + Thiocysteine (R02408, EC 4.4.1.13). Catalysed by cysteine-S-conjugate beta-lyase: WJ12_08530, WJ12_08920.
  L-Serine => Dehydroalanine. L-Serine <=> Dehydroalanine + H2O (R00590, EC 4.3.1.17). Catalysed by L-serine dehydratase: WJ12_00735, WJ12_31895; L-serine/L-threonine ammonia-lyase: WJ12_06175.
  O-Phospho-L-serine <=> 3-Phosphonooxypyruvate. O-Phospho-L-serine + 2-Oxoglutarate <=> 3-Phosphonooxypyruvate + L-Glutamate (R04173, EC 2.6.1.52). Catalysed by phosphoserine aminotransferase: WJ12_04830.
  3-Phosphonooxypyruvate <=> 3-Phospho-D-glycerate. 3-Phospho-D-glycerate + NAD+ <=> 3-Phosphonooxypyruvate + NADH + H+ (R01513, EC 1.1.1.95). Catalysed by D-3-phosphoglycerate dehydrogenase / 2-oxoglutarate reductase: WJ12_15695, WJ12_29665, WJ12_31240, WJ12_28495.
  O-Phospho-L-serine => L-Cysteine. O-Phospho-L-serine + Hydrogen sulfide <=> L-Cysteine + Orthophosphate (R07274, EC 2.5.1.47). Catalysed by cysteine synthase: WJ12_27785.
  1-Aminocyclopropane-1-carboxylate => 2-Oxobutanoate. 1-Aminocyclopropane-1-carboxylate + H2O <=> 2-Oxobutanoate + Ammonia (R00997, EC 3.5.99.7). Catalysed by 1-aminocyclopropane-1-carboxylate deaminase: WJ12_16335, WJ12_21885.
  O-Acetyl-L-serine => S-Sulfo-L-cysteine. O-Acetyl-L-serine + Thiosulfate <=> S-Sulfo-L-cysteine + Acetate (R03132, EC 2.5.1.144). Catalysed by S-sulfo-L-cysteine synthase (O-acetyl-L-serine-dependent): WJ12_04895.
  L-Methionine S-oxide => L-Methionine. L-Methionine + Thioredoxin disulfide + H2O <=> L-Methionine S-oxide + Thioredoxin (R02025, EC 1.8.4.14). Catalysed by L-methionine (R)-S-oxide reductase: WJ12_05650.
  (2R)-3-Sulfolactate <=> 3-Sulfopyruvate. (2R)-3-Sulfolactate + NAD+ <=> 3-Sulfopyruvate + NADH + H+ (R07136, EC 1.1.1.37). Catalysed by malate dehydrogenase: WJ12_25065.

## Compounds on the reference map, across all species
S-Adenosyl-L-methionine; S-Adenosyl-L-homocysteine; Pyruvate; L-Alanine; L-Aspartate; Glutathione; Sulfate; L-Serine; L-Methionine; Sulfite; L-Cysteine; 2-Oxobutanoate; L-Homocysteine; 5'-Methylthioadenosine; 3-Phospho-D-glycerate; L-Homoserine; Hydrogen sulfide; Methanethiol; L-Aspartate 4-semialdehyde; L-Cystine; L-Cysteate; 3-Sulfino-L-alanine; D-Cysteine; Mercaptopyruvate; O-Acetyl-L-serine; O-Phospho-L-serine; O-Acetyl-L-homoserine; O-Phospho-L-homoserine; O-Succinyl-L-homoserine; S-Adenosylmethioninamine; 4-Methylthio-2-oxobutanoic acid; 1-Aminocyclopropane-1-carboxylate; L-Homocystine; Thiocysteine; Dehydroalanine; L-Cystathionine; (S)-2-Aminobutanoate; L-Methionine S-oxide; 4-Phospho-L-aspartate; 5-Methylthio-D-ribose; N-Formylmethionine; 3-Phosphonooxypyruvate; S-Inosyl-L-homocysteine; S-Ribosyl-L-homocysteine; S-Methyl-5-thio-D-ribose 1-phosphate; S-Methyl-5-thio-D-ribulose 1-phosphate; Nicotianamine; Aminoacyl-L-methionine; S-Glutathionyl-L-cysteine; 3-Sulfinylpyruvate; 3-Sulfopyruvate; 3-Mercaptolactate; S-Sulfo-L-cysteine; Ethylene; 3-(Methylthio)propanoate; Sulfur dioxide; 1-Deoxy-D-xylulose 5-phosphate; HSO3-; (S)-3-Sulfolactate; (2R)-3-Sulfolactate; 1,2-Dihydroxy-5-(methylthio)pent-1-en-3-one; 2,3-Diketo-5-methylthiopentyl-1-phosphate; 2-Hydroxy-3-keto-5-methylthiopentenyl-1-phosphate; N-Acyl-L-homoserine lactone; 5'-S-Methyl-5'-thioinosine; gamma-L-Glutamyl-L-2-aminobutyrate; Ophthalmate; S-Methyl-1-thio-D-xylulose 5-phosphate

## Modules complete in this genome
  Cysteine biosynthesis, serine => cysteine (M00021)

## Related pathways
  Glycolysis / Gluconeogenesis; Alanine, aspartate and glutamate metabolism; Glycine, serine and threonine metabolism; Valine, leucine and isoleucine biosynthesis; Taurine and hypotaurine metabolism; Glutathione metabolism; Pyruvate metabolism; Propanoate metabolism; Pantothenate and CoA biosynthesis; Terpenoid backbone biosynthesis; Sulfur metabolism
